Target: A6IPQ1
Organism: Rattus norvegicus (translated from human by orthology)
Identifier: A6IPQ1

Regulation collected from pathway and interaction resources:
Dmp1 acts on A6IPQ1 [CellTalkDB; PMID 22339660]
Fgf23 (Fibroblast growth factor 23) inhibits A6IPQ1 [CellTalkDB, Cellinker, EMBRACE, Fantom5, HPRD, Ramilowski2015, STRING, Wang, iTALK; PMID 11409890]
Mepe acts on A6IPQ1 [CellTalkDB, Cellinker, Fantom5, Ramilowski2015, STRING, connectomeDB2020, iTALK; PMID 15664000]
A6KC47 induces transcription of A6IPQ1 [ExTRI, GEREDB, NTNU.Curated; PMID 15337762, 20227497]
A0A0G2JSI8 regulates transcription of A6IPQ1 [HTRIdb; PMID 20610535]
Ctnnb1 induces transcription of A6IPQ1 [TFactS; PMID 19213727]
Jun (Transcription factor Jun) induces transcription of A6IPQ1 [NTNU.Curated; PMID 20817730]
Nfil3 (Nuclear factor interleukin-3-regulated protein) represses transcription of A6IPQ1 [ExTRI, NTNU.Curated; PMID 21826652]
Rela induces transcription of A6IPQ1 [ExTRI, NTNU.Curated; PMID 20817730]